Organism: Volvox africanus. Proteins placed by automatic annotation (unreviewed entries).

Member. Genes: Vafri_15202 (A0A8J4BH77)
  N(6)-(pyridoxal phosphate)-L-lysyl-[4-amino-5-hydroxymethyl-2-methylpyrimidine phosphate synthase] + L-histidyl-[4-amino-5-hydroxymethyl-2-methylpyrimidine phosphate synthase] + 2 Fe(3+) + 4 H2O = L-lysyl-[4-amino-5-hydroxymethyl-2-methylpyrimidine phosphate synthase] + (2S)-2-amino-5-hydroxy-4-oxopentanoyl-[4-amino-5-hydroxymethyl-2-methylpyrimidine phosphate synthase] + 4-amino-2-methyl-5-(phosphooxymethyl)pyrimidine + 3-oxopropanoate + 2 Fe(2+) + 2 H(+) [RHEA:65756]

Pathway: thiamine diphosphate biosynthesis (cofactor biosynthesis) in Volvox africanus.
